Organism: Arabidopsis thaliana
Source: PlantRegMap
Method: promoter scan with the factor's binding motif, no further support

Genes with the motif in their promoter (253):
ADG1, AGL33, AMY1, AO1, AT1G02150, AT1G02600, AT1G04960, AT1G04970, AT1G06265, AT1G06925, AT1G06930, AT1G10747, AT1G11320, AT1G12663, AT1G14500, AT1G15850, AT1G16080, AT1G16635, AT1G16640, AT1G17080, AT1G23160, AT1G24380, AT1G26400, AT1G29680, AT1G30473,
AT1G32730, AT1G35660, AT1G37000, AT1G41820, AT1G45545, AT1G48530, AT1G49940, AT1G51055, AT1G51340, AT1G58766, AT1G59077, AT1G59725, AT1G61460, AT1G61470, AT1G66300, AT1G66610, AT1G67328, AT1G69000, AT1G69250, AT1G69790, AT1G70518, AT1G72480, AT1G73750, AT1G74875, AT1G75980,
AT1G76892, AT1G77815, AT2G02770, AT2G03380, AT2G03565, AT2G05600, AT2G05645, AT2G06000, AT2G10450, AT2G11778, AT2G16580, AT2G16630, AT2G17020, AT2G17030, AT2G17036, AT2G17070, AT2G18720, AT2G18721, AT2G18780, AT2G20495, AT2G22660, AT2G23110, AT2G23834, AT2G24513, AT2G24680,
AT2G25190, AT2G25300, AT2G26970, AT2G27580, AT2G32140, AT2G34370, AT2G39855, AT2G42835, AT2G43865, AT2G44580, AT3G02860, AT3G04000, AT3G09970, AT3G10020, AT3G11060, AT3G11070, AT3G13070, AT3G13680, AT3G14390, AT3G17800, AT3G18779, AT3G23660, AT3G25750, AT3G26115, AT3G26450,
AT3G27320, AT3G28880, AT3G42155, AT3G44430, AT3G45210, AT3G45810, AT3G45851, AT3G46390, AT3G47540, AT3G49200, AT3G58193, AT3G60940, AT3G60950, AT3G61028, AT3G61030, AT3G62620, AT4G00320, AT4G03480, AT4G08267, AT4G08960, AT4G09770, AT4G09775, AT4G10000, AT4G16045, AT4G16660,
AT4G17616, AT4G21580, AT4G23680, AT4G27652, AT4G27657, AT4G32580, AT4G32590, AT5G01350, AT5G04380, AT5G05840, AT5G09910, AT5G10320, AT5G10880, AT5G13130, AT5G15070, AT5G15400, AT5G15480, AT5G16160, AT5G18340, AT5G18661, AT5G18750, AT5G20820, AT5G22670, AT5G23480, AT5G25280,
AT5G27370, AT5G36230, AT5G37400, AT5G37460, AT5G40400, AT5G40810, AT5G41612, AT5G42470, AT5G43245, AT5G43390, AT5G44320, AT5G44820, AT5G45060, AT5G45290, AT5G46460, AT5G52190, AT5G52580, AT5G54560, AT5G57250, AT5G57910, AT5G65540, AT5G66490, ATCSLB05, BETA-OHASE 2, BOB1,
CARA, CDC48, CHR8, CLPB4, CM2, COPT6, cpHsc70-2, CPN10, CPSRP54, CUL2, CYP71A28, CYP72A8, CYP735A1, CYP87A2, D2HGDH, DDI1, DRT111, EDA14, EDA24, EDA25, ENO1, FD1, FLA1, FUG1, GC1,
GSL09, hemb2, HSP81-2, HSP90.1, ICK5, ILP1, IMS1, iPGAM2, KCS13, KCS17, LINC1, LOX3, LUL2, MEE69, MIPS1, MIR850, NAC2, NF-YC8, PAP19, PARG2, PCB2, PERK14, PHT1;9, PTAC7, PUX5,
RABB1a, RALFL10, RTFL11, RTM2, RWA3, SAUR28, SCL5, SK18, SK19, SK41, SOL1, ST4B, SYN1, TET14, Tic20-IV, TIP3;1, TLP8, TPX1, TTL, UBC11, UBC7, UCNL, UGT84A2, UMAMIT38, VIM1,
WAKL7, XRCC3, ZAT7

Regulon: HSFC1 targets
Transcription factor gene: AT3G24520
Family: HSF
Product: heat shock transcription factor C1
